Organism: Paenibacillus swuensis. Proteins placed by automatic annotation (unreviewed entries).

Sub-pathway: phenylpyruvate from prephenate
Step 1 of 1: prephenate dehydratase (EC 4.2.1.51). Genes: SY83_13940 (A0A172TJV0)
  prephenate + H(+) = 3-phenylpyruvate + CO2 + H2O [RHEA:21648]

Pathway: L-phenylalanine biosynthesis (amino-acid biosynthesis) in Paenibacillus swuensis.
